EMBL GEMs Rathayibacter tritici NCPPB 1953: Inorganic Ion Transport and Metabolism
Organism: Rathayibacter tritici NCPPB 1953
15 reactions and 10 genes.
The model file names no subsystems; reactions are grouped by the subsystem or pathway that their identifiers have in BiGG, VMH, KEGG or MetaCyc, so a group may be only a fragment of its pathway.

reaction | equation | compartment | EC | gene rule | PMID
Cobalt (Co+2) transport out via proton antiport (periplasm) | Co2+ [cytosol] + H+ [periplasm] => H+ [cytosol] + Co2+ [periplasm] | several | - | WP_068256466.1 | -
FMNH2-dependent monooxygenase (methanesulfonate) | Reduced FMN + Methanesulfonate + O2 => Formaldehyde + FMN + H+ + H2O + Sulfite | cytosol | 1.14.14.5 | WP_068256698.1 | -
Iron (II) transport in via proton symport (periplasm) | Fe2+ [periplasm] + H+ [periplasm] => Fe2+ [cytosol] + H+ [cytosol] | several | - | WP_068255164.1 | -
Enterochelin transport (secretion periplasm) | Enterochelin [periplasm] + H+ [periplasm] => H+ [cytosol] + Enterochelin [extracellular space] | several | - | WP_068251761.1 | -
Ferroxidase | 4 Fe2+ + 4 H+ + O2 => 4 Fe3+ + 2 H2O | periplasm | 1.16.3.1 | - | -
Magnesium (Mg+2) ABC transporter (ubtake, periplasm) | ATP [cytosol] + H2O [cytosol] + Magnesium [periplasm] => ADP [cytosol] + H+ [cytosol] + Magnesium [cytosol] + Phosphate [cytosol] | several | 3.6.3.2 | WP_068254104.1 | -
Manganese (Mn+2) transport out via proton antiport (periplasm) | Mn2+ [cytosol] + H+ [periplasm] => H+ [cytosol] + Mn2+ [periplasm] | several | - | WP_068256466.1 | -
Sodium proton antiporter (H:NA is 2) (periplasm) | Sodium [cytosol] + 2 H+ [periplasm] => 2 H+ [cytosol] + Sodium [periplasm] | several | - | WP_068256288.1 | -
Ammonia reversible transport (periplasm) | Ammonium [periplasm] <=> Ammonium [cytosol] | several | - | none (spontaneous) | -
Nickle (Ni+2) transport out via proton antiport (periplasm) | Nickel [cytosol] + H+ [periplasm] => H+ [cytosol] + Nickel [periplasm] | several | - | WP_068256466.1 | -
O2 transport via diffusion (periplasm) | O2 [periplasm] <=> O2 [cytosol] | several | - | none (spontaneous) | -
Salmochelin S4 Fe III transport via ABC system periplasm | ATP [cytosol] + H2O [cytosol] + Salmochelin-S4-Fe-III [periplasm] => ADP [cytosol] + H+ [cytosol] + Phosphate [cytosol] + Salmochelin-S4-Fe-III [cytosol] | several | - | WP_068255816.1 and WP_068255821.1 and WP_068255822.1 and WP_084416069.1 | -
Salmochelin S4 Fe III reduction Fe III unloading | Reduced FMN + 2 Salmochelin-S4-Fe-III => 2 Fe2+ + FMN + 2 H+ + 2 Salmochelin-S4 | cytosol | - | - | -
Salmochelin S4 transport secretion periplasm | H+ [periplasm] + Salmochelin-S4 [periplasm] => H+ [cytosol] + Salmochelin-S4 [extracellular space] | several | - | - | -
Zinc (Zn+2) transport out via proton antiport (periplasm) | Zinc [cytosol] + H+ [periplasm] => H+ [cytosol] + Zinc [periplasm] | several | - | WP_068256466.1 | -

Genes: WP_068256466.1, WP_068256698.1, WP_068255164.1, WP_068251761.1, WP_068254104.1, WP_068256288.1, WP_068255816.1, WP_068255821.1, WP_068255822.1, WP_084416069.1